Organism: Aegilops tauschii
Source: MapMan bin assignment (PLAZA 5.0)

Genes assigned to this bin (4):
AET5Gv20516900, AET2Gv20672800, AET3Gv20718000, AET2Gv20418200

MapMan bin: Solute transport > channels > copper cation channel (COPT)
Identifier: 24.3.12
Parent bin: Solute transport > channels
